Pentose and glucuronate interconversions - Leishmania major
KEGG pathway lma00040
Organism: Leishmania major (Eukaryotes > Protists > Euglenozoa > Kinetoplasts)
Projected from a reference pathway through KEGG orthologs, so not all of it need apply to this organism.
Class: Metabolism > Carbohydrate metabolism

Reactions:
* D-Glucuronate <=> L-Gulonate. L-Gulonate + NADP+ <=> D-Glucuronate + NADPH + H+ (R01481, EC 1.1.1.2). Catalysed by alcohol dehydrogenase (NADP+): LMJF_23_0360.
* D-Xylulose <=> D-Xylulose 5-phosphate. ATP + D-Xylulose <=> ADP + D-Xylulose 5-phosphate (R01639, EC 2.7.1.17). Catalysed by xylulokinase: LMJF_36_0260.
* D-Glucose 1-phosphate => UDP-glucose. UTP + D-Glucose 1-phosphate <=> Diphosphate + UDP-glucose (R00289, EC 2.7.7.64, 2.7.7.9). Catalysed by UTP--glucose-1-phosphate uridylyltransferase: LMJF_18_0990; UDP-sugar pyrophosphorylase: USP (LMJF_17_1160).
* D-Glucuronate 1-phosphate <=> UDP-glucuronate. UTP + D-Glucuronate 1-phosphate <=> Diphosphate + UDP-glucuronate (R01381, EC 2.7.7.64). Catalysed by UDP-sugar pyrophosphorylase: USP.
* D-Ribulose 5-phosphate <=> D-Xylulose 5-phosphate (R01529, EC 5.1.3.1). Catalysed by ribulose-phosphate 3-epimerase: LMJF_33_1570, LMJF_35_3680.
* D-Ribulose <=> D-Ribulose 5-phosphate. ATP + D-Ribulose <=> ADP + D-Ribulose 5-phosphate (R01526, EC 2.7.1.16). Catalysed by L-ribulokinase: LMJF_36_0060.
* L-Ribulose <=> L-Ribulose 5-phosphate. ATP + L-Ribulose <=> ADP + L-Ribulose 5-phosphate (R02439, EC 2.7.1.16). Catalysed by L-ribulokinase: LMJF_36_0060.

Compounds on the reference map, across all species:
Pyruvate; 2-Oxoglutarate; UDP-glucose; D-Glucose 1-phosphate; Glycerone phosphate; Glycerol; UDP-glucuronate; D-Xylose; D-Glucuronate; D-Ribulose 5-phosphate; 2-Dehydro-3-deoxy-D-gluconate; D-Arabinose; D-Xylulose 5-phosphate; L-Arabinose; Glycolaldehyde; D-Ribulose; D-Xylulose; L-Xylulose; D-Galacturonate; Xylitol; 2,5-Dioxopentanoate; Pectate; Ribitol; D-Lyxose; D-Xylonate; L-Ribulose; D-Mannonate; L-Arabitol; D-Tagaturonate; 3-Dehydro-L-gulonate; Pectin; CDP-ribitol; L-Gulonate; D-Altronate; D-Fructuronate; D-Ribitol 5-phosphate; L-Ribulose 5-phosphate; L-Lyxose; D-Arabitol; D-Xylonolactone; Digalacturonate; L-Glyceraldehyde; D-Xylono-1,4-lactone; beta-D-Glucuronoside; L-Xylulose 5-phosphate; 2-Dehydro-3-deoxy-D-xylonate; 5-Dehydro-4-deoxy-D-glucuronate; (4S)-4,6-Dihydroxy-2,5-dioxohexanoate; (4R,5S)-4,5,6-Trihydroxy-2,3-dioxohexanoate; D-Glucuronate 1-phosphate; L-Xylonate; L-Lyxonate; 4-(4-Deoxy-alpha-D-gluc-4-enuronosyl)-D-galacturonate; L-Xylulose 1-phosphate; 3-Dehydro-L-gulonate 6-phosphate; L-Galactonate; 2-Dehydro-3-deoxy-L-galactonate; D-Ribulose 1-phosphate; 4-Deoxy-L-threo-hex-4-enopyranuronate

Related pathways:
* Glycolysis / Gluconeogenesis; Citrate cycle (TCA cycle); Pentose phosphate pathway; Galactose metabolism; Ascorbate and aldarate metabolism; Starch and sucrose metabolism; Amino sugar and nucleotide sugar metabolism; Glycerolipid metabolism; Inositol phosphate metabolism; Riboflavin metabolism
